Organism: Bhargavaea cecembensis DSE10. Proteins placed by automatic annotation (unreviewed entries).

Member: N-acetylmuramic acid 6-phosphate etherase (EC 4.2.1.126). Genes: murQ (C772_02658, M7NUU1)
  N-acetyl-D-muramate 6-phosphate + H2O = N-acetyl-D-glucosamine 6-phosphate + (R)-lactate [RHEA:26410]

Pathway: N-acetylmuramate degradation (amino-sugar metabolism) in Bhargavaea cecembensis DSE10.
